# Protein modification > phosphorylation > PEK kinase

Organism: Cyanidioschyzon merolae
Source: MapMan bin assignment (Mercator4 X4, Ensembl Plants 39)

Genes assigned to this bin (1):
- CYME_CMK039C (photoregulatory zinc-finger protein COP1)

Identifier: 18.8.16
Parent bin: Protein modification > phosphorylation
